D-glucarate degradation in Roseibium suaedae

Class: Carbohydrate acid metabolism. Proteins placed by automatic annotation (unreviewed entries).

Sub-pathway: 2,5-dioxopentanoate from D-glucarate
Step 2 of 2: 5-dehydro-4-deoxyglucarate dehydratase (EC 4.2.1.41). Genes: SAMN05444272_3886 (A0A1M7NQ18), SAMN05444272_4101 (A0A1M7P274)
  5-dehydro-4-deoxy-D-glucarate + H(+) = 2,5-dioxopentanoate + CO2 + H2O [RHEA:24608]
